Organism: Psychrobacter arcticus 273-4. Proteins placed by automatic annotation (unreviewed entries).

Member: methylenetetrahydrofolate reductase (NADH) (EC 1.5.1.54); methylenetetrahydrofolate reductase [NAD(P)H] (EC 1.5.1.20). Genes: metF (Psyc_0967, Q4FT38)
  (6S)-5-methyl-5,6,7,8-tetrahydrofolate + NAD(+) = (6R)-5,10-methylene-5,6,7,8-tetrahydrofolate + NADH + H(+) [RHEA:19821]

Pathway: tetrahydrofolate interconversion (one-carbon metabolism) in Psychrobacter arcticus 273-4.
